DNA replication - Acinetobacter schindleri
KEGG pathway asj03030
Organism: Acinetobacter schindleri (Prokaryotes > Bacteria > other Gammaproteobacteria > Acinetobacter)
Projected from a reference pathway through KEGG orthologs, so not all of it need apply to this organism.
Only part of this genome's gene assignments is listed here.
Class: Genetic Information Processing > Replication and repair

A complex network of interacting proteins and enzymes is required for DNA replication. Generally, DNA replication follows a multistep enzymatic pathway. At the DNA replication fork, a DNA helicase (DnaB or MCM complex) precedes the DNA synthetic machinery and unwinds the duplex parental DNA in cooperation with the SSB or RPA. On the leading strand, replication occurs continuously in a 5 to 3 direction, whereas on the lagging strand, DNA replication occurs discontinuously by synthesis and joining of short Okazaki fragments. In prokaryotes, the leading strand replication apparatus consists of a DNA polymerase (pol III core), a sliding clamp (beta), and a clamp loader (gamma delta complex). The DNA primase (DnaG) is needed to form RNA primers. Normally, during replication of the lagging-strand DNA template, an RNA primer is removed either by an RNase H or by the 5 to 3 exonuclease activity of DNA pol I, and the DNA ligase joins the Okazaki fragments. In eukaryotes, three DNA polymerases (alpha, delta, and epsilon) have been identified. DNA primase forms a permanent complex with DNA polymerase alpha. PCNA and RFC function as a clamp and a clamp loader. FEN 1 and RNase H1 remove the RNA from the Okazaki fragments and DNA ligase I joins the DNA.

## Genes
  ligA (AsACE_CH00642): DNA ligase (NAD(+)) [K01972; EC 6.5.1.2]
  dnaB (AsACE_CH01659): replicative DNA helicase [K02314; EC 5.6.2.3]
  dnaG (AsACE_CH02054): DNA primase [K02316; EC 2.7.7.101]
  polA (AsACE_CH00584): DNA polymerase I [K02335; EC 2.7.7.7]
  dnaE (AsACE_CH01182): DNA polymerase III subunit alpha [K02337; EC 2.7.7.7]
  dnaN (AsACE_CH00001): DNA polymerase III subunit beta [K02338; EC 2.7.7.7]
  AsACE_CH02682: DNA polymerase III chi subunit HolC protein [K02339; EC 2.7.7.7]
  AsACE_CH00502: DNA polymerase III delta subunit protein [K02340; EC 2.7.7.7]
  AsACE_CH01722: DNA polymerase III delta' subunit protein [K02341; EC 2.7.7.7]
  dnaX (AsACE_CH01674): DNA polymerase III subunit gamma/tau [K02343; EC 2.7.7.7]
  ssb (AsACE_CH00177): single-stranded DNA-binding protein Ssb [K03111]
  AsACE_CH00716: single-stranded DNA-binding protein [K03111]
  AsACE_CH01867: single-stranded DNA-binding protein [K03111]
  rnhB (AsACE_CH01815): ribonuclease HII [K03470; EC 3.1.26.4]
  AsACE_CH00894: bifunctional ribonuclease HI/DNA polymerase III subunit epsilon protein [K14159; EC 3.1.26.4, 2.7.7.7]
